# Butanoate metabolism - Streptococcus suivaginalis
KEGG pathway ssuv00650
Organism: Streptococcus suivaginalis (Prokaryotes > Bacteria > Bacilli > Streptococcus)
Derived from the reference map by orthology, which does not show that the pathway is active here.
Only part of this genome's gene assignments is listed here.
Class: Metabolism > Carbohydrate metabolism

## Reactions
- Acetyl-CoA <=> Acetoacetyl-CoA. 2 Acetyl-CoA <=> CoA + Acetoacetyl-CoA (R00238, EC 2.3.1.9). Catalysed by acetyl-CoA C-acetyltransferase: PXH68_02480.
- Pyruvate => Acetyl-CoA. Acetyl-CoA + Formate <=> CoA + Pyruvate (R00212, EC 2.3.1.54). Catalysed by formate C-acetyltransferase: pflB (PXH68_00925).
- Pyruvate => (S)-2-Acetolactate. (S)-2-Acetolactate + CO2 <=> 2 Pyruvate (R00226, EC 2.2.1.6). Catalysed by acetolactate synthase I/III small subunit: ilvN (PXH68_07875).
- (S)-2-Acetolactate => (R)-Acetoin. (S)-2-Acetolactate <=> (R)-Acetoin + CO2 (R02948, EC 4.1.1.5). Catalysed by acetolactate decarboxylase: budA (PXH68_03210).
- Butanal => Butanoyl-CoA. Butanal + CoA + NAD+ <=> Butanoyl-CoA + NADH + H+ (R01172, EC 1.2.1.10). Catalysed by acetaldehyde dehydrogenase / alcohol dehydrogenase: adhE (PXH68_01255).
